One subsystem of Path2Models BMID000000142439, a genome-scale metabolic model of Pseudomonas poae RE*1-1-14: 8 reactions and 8 genes.
The model assigns no subsystems; reactions are grouped by the KEGG pathway of their KEGG reaction, so a group may be only a fragment of its pathway. Arrows are two-way because the pipeline did not curate directions.

- alpha-D-glucose 6-phosphate(2-) <=> alpha-D-glucose 1-phosphate(2-) in the intracellular. alpha-D-Glucose 1-phosphate 1,6-phosphomutase (EC 5.4.2.10, 5.4.2.2, 5.4.2.5, 5.4.2.6, 5.4.2.8), encoded by pgm [H045_08000] or H045_RS20240 [H045_20235].
- H(+) + diphosphate(3-) + UDP-D-glucose(2-) <=> H(+) + UTP (3-) + alpha-D-glucose 1-phosphate(2-) in the intracellular. UTP:alpha-D-glucose-1-phosphate uridylyltransferase (EC 2.7.7.9), encoded by galU [H045_08470].
- H(+) + alpha-D-glucose 6-phosphate(2-) + ADP <=> ATP + alpha-D-glucose in the intracellular. ATP:alpha-D-glucose 6-phosphotransferase (EC 2.7.1.1, 2.7.1.2), encoded by H045_RS15625 [H045_15680].
- H2O + alpha-D-glucose 6-phosphate(2-) <=> phosphate + alpha-D-glucose in the intracellular. alpha-D-Glucose 6-phosphate phosphohydrolase (EC 3.1.3.9), encoded by H045_RS15625 [H045_15680].
- pyruvate + D-glyceraldehyde 3-phosphate <=> 6-phosphonato-2-dehydro-3-deoxy-D-galactate(3-) in the intracellular. 2-dehydro-3-deoxy-D-galactonate-6-phosphate D-glyceraldehyde-3-phosphate-lyase (pyruvate-forming) (EC 4.1.2.21), encoded by H045_RS21260 [H045_21270].
- H(+) + ADP + 6-phosphonato-2-dehydro-3-deoxy-D-galactate(3-) <=> 2-dehydro-3-deoxy-D-galactonate + ATP in the intracellular. ATP:2-dehydro-3-deoxy-galactonokinase (EC 2.7.1.58), encoded by H045_RS21255 [H045_21265].
- D-galactonate <=> 2-dehydro-3-deoxy-D-galactonate + H2O in the intracellular. D-Galactonate hydro-lyase (EC 4.2.1.6), encoded by dgoD [H045_21275].
- UDP-D-glucose(2-) <=> UDP-alpha-D-galactose in the intracellular. UDP-glucose 4-epimerase (EC 5.1.3.2), encoded by H045_RS23295 [H045_23275].

Subsystem: Galactose metabolism